Organism: Glycine max
Source: MapMan bin assignment (PLAZA 5.0)

Genes assigned to this bin (2):
- LOC100798594 (HBS1-like protein)
- LOC100801724 (elongation factor 1-alpha)

MapMan bin: Protein biosynthesis > mRNA quality control > NGD No-Go Decay > DOM34-HBS1 aberrant mRNA detection complex > GTPase component HBS1/SPL33/SKI7
Identifier: 17.3.3.1.2
Parent bin: Protein biosynthesis > mRNA quality control > NGD No-Go Decay > DOM34-HBS1 aberrant mRNA detection complex
